Drain reactions (Secondary metabolites) in Aspergillus oryzae
Subsystem of Aory_draft (panAsp-GEM), a genome-scale metabolic model of Aspergillus oryzae. It holds 8 reactions.

Boundary reactions, cytosol, leaves the system: penicillin G; aflatoxin B1; aflatoxin G1; aflatoxin B2; aflatoxin G2; alpha-amylase; hydrogen.

Boundary reactions, extracellular space, leaves the system: H2O.